Organism: Mycobacterium paraseoulense. Proteins placed by automatic annotation (unreviewed entries).

Member: 3-carboxyethylcatechol 2,3-dioxygenase (EC 1.13.11.16). Genes: mhpB (BST39_02265, A0A1X0IGL6)
  3-(2,3-dihydroxyphenyl)propanoate + O2 = (2Z,4E)-2-hydroxy-6-oxonona-2,4-dienedioate + H(+) [RHEA:23840]
  (2E)-3-(2,3-dihydroxyphenyl)prop-2-enoate + O2 = (2Z,4E,7E)-2-hydroxy-6-oxonona-2,4,7-trienedioate + H(+) [RHEA:25054]
Member: 3-(3-hydroxy-phenyl)propanoic acid hydroxylase (EC 1.14.13.127). Genes: mhpA (BST39_02260, A0A1X0IGI2)
  3-(3-hydroxyphenyl)propanoate + NADH + O2 + H(+) = 3-(2,3-dihydroxyphenyl)propanoate + NAD(+) + H2O [RHEA:24785]
  (2E)-3-(3-hydroxyphenyl)prop-2-enoate + NADH + O2 + H(+) = (2E)-3-(2,3-dihydroxyphenyl)prop-2-enoate + NAD(+) + H2O [RHEA:27846]

Pathway: 3-phenylpropanoate degradation (aromatic compound metabolism) in Mycobacterium paraseoulense.
